Pathway: Biosynthesis of unsaturated fatty acids - Cutaneotrichosporon cavernicola
KEGG pathway ccac01040
Organism: Cutaneotrichosporon cavernicola (Eukaryotes > Fungi > Basidiomycetes > Tremellomycetes)
The steps and any description are KEGG's general ones. This genome's genes are matched to them by orthology.
Class: Metabolism > Lipid metabolism

[beta-Oxidation, peroxisome, VLCFA (module M00861, partly present)]
(1) (6Z,9Z,12Z,15Z,18Z,21Z)-Tetracosahexaenoyl-CoA => (2E,6Z,9Z,12Z,15Z,18Z,21Z)-Tetracosaheptaenoyl-CoA. (6Z,9Z,12Z,15Z,18Z,21Z)-Tetracosahexaenoyl-CoA + Oxygen <=> (2E,6Z,9Z,12Z,15Z,18Z,21Z)-Tetracosaheptaenoyl-CoA + Hydrogen peroxide (R07934, EC 1.3.3.6). Catalysed by acyl-CoA oxidase: CcaverHIS019_0608690 (CcaHIS019_0608690), CcaverHIS019_0700970 (CcaHIS019_0700970), POX1 (CcaHIS019_0110320), CcaverHIS019_0309620 (CcaHIS019_0309620).
(2) (2E,6Z,9Z,12Z,15Z,18Z,21Z)-Tetracosaheptaenoyl-CoA => (3R,6Z,9Z,12Z,15Z,18Z,21Z)-3-Hydroxytetracosahexaenoyl-CoA. Reaction R07935. No gene is listed for this step.
(3) (3R,6Z,9Z,12Z,15Z,18Z,21Z)-3-Hydroxytetracosahexaenoyl-CoA => (6Z,9Z,12Z,15Z,18Z,21Z)-3-Oxotetracosahexaenoyl-CoA. Reaction R07936. No gene is listed for this step.
(4) (6Z,9Z,12Z,15Z,18Z,21Z)-3-Oxotetracosahexaenoyl-CoA => (4Z,7Z,10Z,13Z,16Z,19Z)-Docosahexaenoyl-CoA. (4Z,7Z,10Z,13Z,16Z,19Z)-Docosahexaenoyl-CoA + Acetyl-CoA <=> CoA + (6Z,9Z,12Z,15Z,18Z,21Z)-3-Oxotetracosahexaenoyl-CoA (R07937, EC 2.3.1.16, 2.3.1.176). Catalysed by acetyl-CoA acyltransferase 1: POT1 (CcaHIS019_0205290), CcaverHIS019_0205740 (CcaHIS019_0205740), POT1 (CcaHIS019_0502490); sterol carrier protein 2: CcaverHIS019_0605440 (CcaHIS019_0605440), CcaverHIS019_0408780 (CcaHIS019_0408780).
(5) New starting compound: (6Z,9Z,12Z,15Z,18Z)-Tetracosapentaenoyl-CoA => (2E,6Z,9Z,12Z,15Z,18Z)-Tetracosahexaenoyl-CoA. (6Z,9Z,12Z,15Z,18Z)-Tetracosapentaenoyl-CoA + Oxygen <=> (2E,6Z,9Z,12Z,15Z,18Z)-Tetracosahexaenoyl-CoA + Hydrogen peroxide (R07950, EC 1.3.3.6). Catalysed by acyl-CoA oxidase: CcaverHIS019_0608690, CcaverHIS019_0700970, POX1, CcaverHIS019_0309620.
(6) (2E,6Z,9Z,12Z,15Z,18Z)-Tetracosahexaenoyl-CoA => (3R,6Z,9Z,12Z,15Z,18Z)-3-Hydroxytetracosapentaenoyl-CoA. Reaction R07951. No gene is listed for this step.
(7) (3R,6Z,9Z,12Z,15Z,18Z)-3-Hydroxytetracosapentaenoyl-CoA => (6Z,9Z,12Z,15Z,18Z)-3-Oxotetracosapentaenoyl-CoA. Reaction R07952. No gene is listed for this step.
(8) (6Z,9Z,12Z,15Z,18Z)-3-Oxotetracosapentaenoyl-CoA => (4Z,7Z,10Z,13Z,16Z)-Docosapentaenoyl-CoA. (4Z,7Z,10Z,13Z,16Z)-Docosapentaenoyl-CoA + Acetyl-CoA <=> CoA + (6Z,9Z,12Z,15Z,18Z)-3-Oxotetracosapentaenoyl-CoA (R07953, EC 2.3.1.16, 2.3.1.176). Catalysed by acetyl-CoA acyltransferase 1: POT1, CcaverHIS019_0205740; sterol carrier protein 2: CcaverHIS019_0605440, CcaverHIS019_0408780.

[Further reactions]
  3-Oxostearoyl-CoA + NADPH + H+ => NADP+ + 3-Hydroxyoctadecanoyl-CoA. 3-Oxostearoyl-CoA + NADPH + H+ <=> 3-Hydroxyoctadecanoyl-CoA + NADP+ (R07759, EC 1.1.1.330). Catalysed by 17beta-estradiol 17-dehydrogenase / very-long-chain 3-oxoacyl-CoA reductase: CcaverHIS019_0104310 (CcaHIS019_0104310).
  3-Hydroxyoctadecanoyl-CoA => (2E)-Octadecenoyl-CoA. 3-Hydroxyoctadecanoyl-CoA <=> (2E)-Octadecenoyl-CoA + H2O (R07760, EC 4.2.1.134). Catalysed by very-long-chain (3R)-3-hydroxyacyl-CoA dehydratase: CcaverHIS019_0109060 (CcaHIS019_0109060).
  NADPH + H+ + (2E)-Octadecenoyl-CoA => Stearoyl-CoA. (2E)-Octadecenoyl-CoA + NADPH + H+ <=> Stearoyl-CoA + NADP+ (R07761, EC 1.3.1.93). Catalysed by very-long-chain enoyl-CoA reductase: TSC13 (CcaHIS019_0504160).
  Stearoyl-CoA => Oleoyl-CoA. Stearoyl-CoA + 2 Ferrocytochrome b5 + Oxygen + 2 H+ <=> Oleoyl-CoA + 2 Ferricytochrome b5 + 2 H2O (R02222, EC 1.14.19.1). Catalysed by stearoyl-CoA desaturase (Delta-9 desaturase): OLE1 (CcaHIS019_0508520).
  Links Oleoyl-CoA and Linoleoyl-CoA. Oleoyl-CoA + 2 Ferrocytochrome b5 + Oxygen + 2 H+ <=> Linoleoyl-CoA + 2 Ferricytochrome b5 + 2 H2O (R11043, EC 1.14.19.6). Catalysed by omega-6 fatty acid desaturase / acyl-lipid omega-6 desaturase (Delta-12 desaturase): CcaverHIS019_0112250 (CcaHIS019_0112250), CcaverHIS019_0508550 (CcaHIS019_0508550).
  Palmitoyl-CoA => Palmitoleoyl-CoA. Palmitoyl-CoA + 2 Ferrocytochrome b5 + Oxygen + 2 H+ <=> Palmitoleoyl-CoA + 2 Ferricytochrome b5 + 2 H2O (R12173, EC 1.14.19.1). Catalysed by stearoyl-CoA desaturase (Delta-9 desaturase): OLE1.

[Compounds on the reference map, across all species]
Palmitoyl-CoA; Arachidonate; Hexadecanoic acid; Stearoyl-CoA; Oleoyl-CoA; (9Z)-Octadecenoic acid; Oleoyl-[acyl-carrier protein]; Octadecanoic acid; Linoleate; Eicosanoyl-CoA; Linoleoyl-CoA; Arachidonyl-CoA; gamma-Linolenoyl-CoA; Dihomo-gamma-linolenate; 8,11,14-Eicosatrienoyl-CoA; Octadecanoyl-[acyl-carrier protein]; Hexadecanoyl-[acp]; Icosanoic acid; (6Z,9Z,12Z)-Octadecatrienoic acid; (9Z,12Z,15Z)-Octadecatrienoic acid; (5Z,8Z,11Z,14Z,17Z)-Icosapentaenoic acid; (4Z,7Z,10Z,13Z,16Z,19Z)-Docosahexaenoic acid; Docosanoic acid; Erucic acid; Tetracosanoic acid; (15Z)-Tetracosenoic acid; Linoleoyl-[acyl-carrier protein]; alpha-Linolenoyl-ACP; (9Z,12Z,15Z)-Octadecatrienoyl-CoA; (6Z,9Z,12Z,15Z)-Octadecatetraenoyl-CoA; (8Z,11Z,14Z,17Z)-Icosatetraenoyl-CoA; (5Z,8Z,11Z,14Z,17Z)-Icosapentaenoyl-CoA; (7Z,10Z,13Z,16Z,19Z)-Docosapentaenoyl-CoA; (9Z,12Z,15Z,18Z,21Z)-Tetracosapentaenoyl-CoA; (6Z,9Z,12Z,15Z,18Z,21Z)-Tetracosahexaenoyl-CoA; (4Z,7Z,10Z,13Z,16Z,19Z)-Docosahexaenoyl-CoA; (7Z,10Z,13Z,16Z)-Docosatetraenoyl-CoA; (9Z,12Z,15Z,18Z)-Tetracosatetraenoyl-CoA; (6Z,9Z,12Z,15Z,18Z)-Tetracosapentaenoyl-CoA; (4Z,7Z,10Z,13Z,16Z)-Docosapentaenoyl-CoA; (11Z,14Z,17Z)-Icosatrienoyl-CoA; (11Z,14Z)-Icosadienoyl-CoA; (7Z,10Z,13Z,16Z,19Z)-Docosapentaenoic acid; Icosatrienoic acid; Icosadienoic acid; Icosenoic acid; Adrenic acid; Docosanoyl-CoA; Tetracosanoyl-CoA; Icosenoyl-CoA; Docosenoyl-CoA; Tetracosenoyl-CoA; (13Z,16Z)-Docosadienoic acid; (13Z,16Z)-Docosadienoyl-CoA; Ximenoyl-CoA; Palmitoleoyl-CoA; Cerotoyl-CoA; Montanoyl-CoA; (6Z,9Z)-Octadecadienoyl-CoA; (8Z,11Z)-Icosadienoyl-CoA; (5Z,8Z,11Z)-Icosatrienoyl-CoA; (7Z,10Z,13Z)-Docosatrienoyl-CoA; Sapienoyl-CoA; cis-Vaccenoyl-CoA; Paullinoyl-CoA; (11Z,14Z,17Z,20Z,23Z)-Hexacosapentaenoyl-CoA; (13Z,16Z,19Z,22Z,25Z)-Octacosapentaenoyl-CoA; (8Z,11Z,14Z,17Z,20Z,23Z)-Hexacosahexaenoyl-CoA; (10Z,13Z,16Z,19Z,22Z,25Z)-Octacosahexaenoyl-CoA; (11Z,14Z,17Z,20Z)-Hexacosatetraenoyl-CoA; (13Z,16Z,19Z,22Z)-Octacosatetraenoyl-CoA; (8Z,11Z,14Z,17Z,20Z)-Hexacosapentaenoyl-CoA; (10Z,13Z,16Z,19Z,22Z)-Octacosapentaenoyl-CoA; (6Z,9Z)-Hexadecadienoyl-CoA
